Organism: Pectobacterium atrosepticum SCRI1043. Proteins placed by automatic annotation (unreviewed entries).

Member: lipid IVA 3-deoxy-D-manno-octulosonic acid transferase (EC 2.4.99.12); (Kdo)-lipid IVA 3-deoxy-D-manno-octulosonic acid transferase (EC 2.4.99.13). Genes: kdtA (ECA0151, Q6DAV1)
  lipid IVA (E. coli) + CMP-3-deoxy-beta-D-manno-octulosonate = alpha-Kdo-(2->6)-lipid IVA (E. coli) + CMP + H(+) [RHEA:28066]
  alpha-Kdo-(2->6)-lipid IVA (E. coli) + CMP-3-deoxy-beta-D-manno-octulosonate = alpha-Kdo-(2->4)-alpha-Kdo-(2->6)-lipid IVA (E. coli) + CMP + H(+) [RHEA:28062]

Pathway: LPS core biosynthesis (bacterial outer membrane biogenesis) in Pectobacterium atrosepticum SCRI1043.
